Caffeine metabolism - Esox lucius (northern pike)
KEGG pathway els00232
Organism: Esox lucius (northern pike) (Eukaryotes > Animals > Fishes > other Teleostei)
Derived from the reference map by orthology, which does not show that the pathway is active here.
Class: Metabolism > Biosynthesis of other secondary metabolites

## Reactions
1-Methylxanthine => 1-Methyluric acid. 1-Methylxanthine + H2O + Oxygen <=> 1-Methyluric acid + Hydrogen peroxide (R07942, EC 1.17.3.2). Catalysed by xanthine dehydrogenase/oxidase: xdh (105031569).
1,3,7-Trimethyluric acid => 3,6,8-Trimethylallantoin. 1,3,7-Trimethyluric acid + Oxygen + 2 H2O <=> 3,6,8-Trimethylallantoin + CO2 + Hydrogen peroxide (R07981, EC 1.7.3.3). Catalysed by urate oxidase: uox (105008143).
1,7-Dimethylxanthine <=> 5-Acetylamino-6-formylamino-3-methyluracil (R07940, EC 2.3.1.5). Catalysed by arylamine N-acetyltransferase: 105025705.
1,7-Dimethylxanthine => 1,7-Dimethyluric acid. 1,7-Dimethylxanthine + Oxygen + H2O <=> 1,7-Dimethyluric acid + Hydrogen peroxide (R07977, EC 1.17.3.2). Catalysed by xanthine dehydrogenase/oxidase: xdh.
Theobromine => 3,7-Dimethyluric acid. Theobromine + H2O + Oxygen <=> 3,7-Dimethyluric acid + Hydrogen peroxide (R07978, EC 1.17.3.2). Catalysed by xanthine dehydrogenase/oxidase: xdh.
7-Methylxanthine => 7-Methyluric acid. 7-Methylxanthine + Oxygen + H2O <=> 7-Methyluric acid + Hydrogen peroxide (R07979, EC 1.17.3.2). Catalysed by xanthine dehydrogenase/oxidase: xdh.
